Organism: Candidatus Malacoplasma girerdii. Proteins placed by automatic annotation (unreviewed entries).

Member: phosphatidylglycerol--prolipoprotein diacylglyceryl transferase (EC 2.5.1.145). Genes: lgt (MGM1_4220, A0A097ST69)
  L-cysteinyl-[prolipoprotein] + a 1,2-diacyl-sn-glycero-3-phospho-(1'-sn-glycerol) = an S-1,2-diacyl-sn-glyceryl-L-cysteinyl-[prolipoprotein] + sn-glycerol 1-phosphate + H(+) [RHEA:56712]

Pathway: lipoprotein biosynthesis (diacylglyceryl transfer) (protein modification) in Candidatus Malacoplasma girerdii.
